Organism: Rattus norvegicus (translated from human by orthology)

Regulation collected from pathway and interaction resources:
Phosphorylation at Ser478 by Cdk5 [PhosphoSite]
Phosphorylation at Tyr515 by [this gene product] [HPRD, KEA, PhosphoSite, REACH, SIGNOR; PMID 10533983, 26839918]; [this gene product] [PhosphoSite, SIGNOR; PMID 10533983]
Phosphorylation at Tyr701 by [this gene product] [PhosphoSite, SIGNOR; PMID 10533983]; [this gene product] [HPRD, KEA, SIGNOR; PMID 10533983]
Dephosphorylation at Tyr705 by Ptpn1 [SIGNOR; PMID 26214522]
Phosphorylation at Tyr705 by [this gene product] [BEL-Large-Corpus, HPRD, KEA, SIGNOR; PMID 10533983, 7982951, 8106527, 9582017]; [this gene product] [PhosphoSite, SIGNOR; PMID 10533983]; Ptpn1 [SIGNOR; PMID 26214522]; Src [PhosphoSite, Reactome]
Dephosphorylation at Tyr706 by Ptpn1 [SIGNOR; PMID 26214522]
Phosphorylation at Tyr706 by [this gene product] [PhosphoSite, SIGNOR; PMID 10533983]; Ptpn1 [SIGNOR; PMID 26214522]; [this gene product] [HPRD, KEA, SIGNOR; PMID 10533983]; Src [PhosphoSite, Reactome]
Phosphorylation at Tyr816 by [this gene product] [HPRD, KEA, SIGNOR; PMID 10533983]; [this gene product] [PhosphoSite]

Target: Ntrk2
Identifier: Q63604
Protein name: BDNF/NT-3 growth factors receptor